Organism: Nitrososphaera viennensis EN76. Proteins placed by automatic annotation (unreviewed entries).

Member: tRNA-guanine(15) transglycosylase (EC 2.4.2.48). Genes: tgtA (NVIE_022530, A0A060HIV8)
  guanosine(15) in tRNA + 7-cyano-7-carbaguanine = 7-cyano-7-carbaguanosine(15) in tRNA + guanine [RHEA:43164]

Pathway: archaeosine-tRNA biosynthesis (trna modification) in Nitrososphaera viennensis EN76.
